EMBL GEMs Aneurinibacillus tyrosinisolvens LL 002: Galactose metabolism
Organism: Aneurinibacillus tyrosinisolvens LL 002
3 reactions and 1 gene.
The model file names no subsystems; reactions are grouped by the subsystem or pathway that their identifiers have in BiGG, VMH, KEGG or MetaCyc, so a group may be only a fragment of its pathway.

- Alpha-D-Galactose 1-phosphate + H+ + UTP <-> Diphosphate + UDPgalactose in the cytosol. Galactose 1 phosphate uridylyltransferase (EC 2.7.7.64), encoded by WP_047154664.1.
- H2O + Tryptophanyl-beta-D-glucuronide -> D-Glucuronate + H+ + L-Tryptophan in the cytosol. Beta-glucuronidase (tryptophanyl), no gene assigned.
- L-Tryptophan + UDP-D-glucuronate <-> UDP + Tryptophanyl-beta-D-glucuronide in the cytosol. Glucuronosyltransferase (tryptophanyl), no gene assigned.